3,4-dihydroxybenzoate biosynthesis in Thyridium curvatum

Class: Aromatic compound metabolism. Proteins placed by automatic annotation (unreviewed entries).

Sub-pathway: 3,4-dihydroxybenzoate from 3-dehydroquinate
Step 1 of 2: 3-dehydroquinate dehydratase (EC 4.2.1.10). Genes: qutE (E0L32_001073, A0A507AL08), qutE (E0L32_001290, A0A507AQM9), qutE (E0L32_008716, A0A507AZN2)
  3-dehydroquinate = 3-dehydroshikimate + H2O [RHEA:21096]
